N(7)-methylguanine-tRNA biosynthesis in Novosphingobium hassiacum

Class: tRNA modification. Proteins placed by automatic annotation (unreviewed entries).

Member: tRNA (guanine(46)-N(7))-methyltransferase (EC 2.1.1.33). Genes: trmB (GGQ88_003802, A0A7W6EXP5)
  guanosine(46) in tRNA + S-adenosyl-L-methionine = N(7)-methylguanosine(46) in tRNA + S-adenosyl-L-homocysteine [RHEA:42708]
